A KEGG organism pathway
Organism: Actinoalloteichus caeruleus (Prokaryotes > Bacteria > Actinomycetota > Actinoalloteichus)
Projected from a reference pathway through KEGG orthologs, so not all of it need apply to this organism.
Only part of this genome's gene assignments is listed here.

Reactions
* Penicillin => 6-Aminopenicillanate. Penicillin + H2O <=> Carboxylate + 6-Aminopenicillanate (R02170, EC 3.5.1.11). Catalysed by penicillin G amidase: ACOJVX_20200.
* Penicillin => Penicilloic acid. Penicillin + H2O <=> Penicilloic acid (R06363, EC 3.5.2.6). Catalysed by beta-lactamase class A: bla (ACOJVX_20015).

This pathway is Penicillin and cephalosporin biosynthesis - Actinoalloteichus caeruleus.
KEGG pathway acau00311
Class: Metabolism > Biosynthesis of other secondary metabolites
